MapMan bin: Secondary metabolism > phenolics > p-coumaroyl-CoA biosynthesis > phenylalanine ammonia lyase activity
Species: Lupinus albus
Database: MapMan bin assignment (PLAZA 5.0)
Identifier: 9.2.1.1
Parent bin: Secondary metabolism > phenolics > p-coumaroyl-CoA biosynthesis
Child terms with annotated genes: Secondary metabolism > phenolics > p-coumaroyl-CoA biosynthesis > phenylalanine ammonia lyase activity > phenylalanine ammonia lyase (PAL) (8); Secondary metabolism > phenolics > p-coumaroyl-CoA biosynthesis > phenylalanine ammonia lyase activity > substrate adaptor of regulatory SCF ubiquitin ligase (KFB-PAL) (2); Secondary metabolism > phenolics > p-coumaroyl-CoA biosynthesis > phenylalanine ammonia lyase activity > substrate adaptor of regulatory SCF ubiquitin ligase (SAGL1) (4)

Secondary metabolism > phenolics > p-coumaroyl-CoA biosynthesis > phenylalanine ammonia lyase activity > phenylalanine ammonia lyase (PAL) (8):
- Lalb_Chr01g0004411
- Lalb_Chr02g0156081
- Lalb_Chr02g0142261
- Lalb_Chr06g0171591
- Lalb_Chr21g0306151
- Lalb_Chr25g0289081
- Lalb_Chr17g0349331
- Lalb_Chr01g0018751

Secondary metabolism > phenolics > p-coumaroyl-CoA biosynthesis > phenylalanine ammonia lyase activity > substrate adaptor of regulatory SCF ubiquitin ligase (KFB-PAL) (2):
- Lalb_Chr25g0279621
- Lalb_Chr04g0262601

Secondary metabolism > phenolics > p-coumaroyl-CoA biosynthesis > phenylalanine ammonia lyase activity > substrate adaptor of regulatory SCF ubiquitin ligase (SAGL1) (4):
- Lalb_Chr07g0178871
- Lalb_Chr12g0205371
- Lalb_Chr13g0294951
- Lalb_Chr13g0301931
